Biotin biosynthesis in Pseudomonas viridiflava ICMP 13104

Class: Cofactor biosynthesis. Proteins placed by automatic annotation (unreviewed entries).

Sub-pathway: 7,8-diaminononanoate from 8-amino-7-oxononanoate (SAM route)
Step 1 of 1: adenosylmethionine--8-amino-7-oxononanoate transaminase (EC 2.6.1.62). Genes: bioA (AO067_06470, A0A0W0I2H5)
  (8S)-8-amino-7-oxononanoate + S-adenosyl-L-methionine = S-adenosyl-4-methylsulfanyl-2-oxobutanoate + (7R,8S)-7,8-diammoniononanoate [RHEA:16861]

Sub-pathway: biotin from 7,8-diaminononanoate
Step 1 of 2: dethiobiotin synthase (EC 6.3.3.3). Genes: bioD (AO067_06690, A0A0W0I2F6)
  (7R,8S)-7,8-diammoniononanoate + CO2 + ATP = (4R,5S)-dethiobiotin + ADP + phosphate + 3 H(+) [RHEA:15805]
Step 2 of 2: biotin synthase (EC 2.8.1.6). Genes: bioB (AO067_06670, A0A0W0I2K6)
  (4R,5S)-dethiobiotin + (sulfur carrier)-SH + 2 reduced [2Fe-2S]-[ferredoxin] + 2 S-adenosyl-L-methionine = (sulfur carrier)-H + biotin + 2 5'-deoxyadenosine + 2 L-methionine + 2 oxidized [2Fe-2S]-[ferredoxin] [RHEA:22060]

Not placed at a step:
Member: malonyl-[acyl-carrier protein] O-methyltransferase (EC 2.1.1.197). Genes: bioC (AO067_06685, A0A0W0I320)
  malonyl-[ACP] + S-adenosyl-L-methionine = malonyl-[ACP] methyl ester + S-adenosyl-L-homocysteine [RHEA:17105]
Member: 8-amino-7-oxononanoate synthase (EC 2.3.1.47). Genes: bioF (AO067_06675, A0A0W0I2C2)
  6-carboxyhexanoyl-[ACP] + L-alanine + H(+) = (8S)-8-amino-7-oxononanoate + holo-[ACP] + CO2 [RHEA:42288]
